Carbohydrate-active enzymes of one genome, by CAZy family (locus or protein name [GenBank protein]).
Glycoside Hydrolases (GH) in 45 proteins; GlycosylTransferases (GT) in 38 proteins; Carbohydrate Esterases (CE) in 1 proteins; Carbohydrate-Binding Modules (CBM) in 10 proteins

GH1 (3): CVS54_02656 (Bglb_2) [AZS41307.1]; CVS54_01634 (Bgla_2) [AZS40307.1]; CVS54_00502 (Bgla_1) [AZS39201.1]
GH3 (6): CVS54_01623 (Nagz_2) [AZS40296.1]; CVS54_02179 [AZS40835.1]; CVS54_00609 [AZS39307.1]; CVS54_00918 (Nagz_1) [AZS39608.1]; CVS54_00724 (Bglb_1) [AZS39418.1]; CVS54_00483 [AZS39182.1]
GH5 (1): CVS54_03462 [AZS42100.1]
GH13 (5): CVS54_01988 (Glge1) [AZS40649.1]; CVS54_03585 (Mall_3) [AZS42222.1]; CVS54_03802 (TreY) [AZS42439.1]; CVS54_00492 (Mall_1) [AZS39191.1]; CVS54_00719 (Mall_2) [AZS39413.1]
GH15 (1): CVS54_00211 [AZS38914.1]
GH18 (1): CVS54_03467 [AZS42105.1]
GH20 (2): CVS54_01088 (Dag_1) [AZS39775.1]; CVS54_01097 [AZS39784.1]
GH29 (2): CVS54_02090 [AZS40749.1]; CVS54_02097 [AZS40756.1]
GH33+CBM5+CBM5 (1): CVS54_03636 (NedA) [AZS42273.1]
GH35 (1): CVS54_00551 (BgA) [AZS39250.1]
GH38 (1): CVS54_03460 (MngB) [AZS42098.1]
GH42 (1): CVS54_00393 (BgaB) [AZS39093.1]
GH63 (1): CVS54_00386 (YgjK) (fragment) [AZS39086.1]
GH65 (1): CVS54_02882 (TreP) [AZS41526.1]
GH92 (1): CVS54_03466 [AZS42104.1]
GH114 (1): CVS54_03152 (fragment) [AZS41792.1]
GH116 (1): CVS54_03474 [AZS42112.1]
GH172 (1): CVS54_03478 [AZS42116.1]
GH176 (1): CVS54_00301 [AZS39001.1]
GH183 (2): CVS54_03484 [AZS42122.1]; CVS54_03480 [AZS42118.1]
GH184 (2): CVS54_01416 (Mepm_2) [AZS40093.1]; CVS54_02886 [AZS41530.1]
GHnc (1): CVS54_01995 [AZS40656.1]
GT2 (16): CVS54_02421 (Epsj_2) [AZS41076.1]; CVS54_02368 (EpsE) [AZS41023.1]; CVS54_02492 (Epsj_3) [AZS41145.1]; CVS54_03172 (EpsH) [AZS41811.1]; CVS54_02353 (Glft2) [AZS41008.1]; CVS54_02398 (fragment) [AZS41053.1]; CVS54_03078 (Epsj_4) [AZS41718.1]; CVS54_02377 (Glft1_1) [AZS41032.1]; CVS54_02397 (HyaD) (fragment) [AZS41052.1]; CVS54_02369 (Arnc_1) [AZS41024.1]; CVS54_02354 (RfbV) [AZS41009.1]; CVS54_00314 (Epsj_1) [AZS39014.1]; CVS54_00662 (WbbL) [AZS39360.1]; CVS54_00659 [AZS39357.1]; CVS54_00194 [AZS38897.1]; CVS54_01031 (IcaA) [AZS39718.1]
GT2+GT94 (1): CVS54_00661 (GumI) [AZS39359.1]
GT4 (10): CVS54_03457 [AZS42095.1]; CVS54_03456 [AZS42094.1]; CVS54_02150 (MgtA) [AZS40806.1]; CVS54_03019 (PglA) [AZS41660.1]; CVS54_01713 (Glgm_2) [AZS40385.1]; CVS54_02378 (Epsf_1) [AZS41033.1]; CVS54_00671 [AZS39369.1]; CVS54_00660 (Glgm_1) [AZS39358.1]; CVS54_01046 (TagE) [AZS39733.1]; CVS54_00672 [AZS39370.1]
GT20 (1): CVS54_02103 (OtsA) [AZS40762.1]
GT28 (1): CVS54_01488 (Murg_1) [AZS40164.1]
GT39 (1): CVS54_02663 (PmT) [AZS41314.1]
GT51 (1): CVS54_02866 (Pona1) [AZS41511.1]
GT119 (2): CVS54_01487 (FtsW) [AZS40163.1]; CVS54_00031 (RodA) [AZS38735.1]
GTnc (4): CVS54_02359 (Murg_2) [AZS41014.1]; CVS54_03017 [AZS41658.1]; CVS54_02381 [AZS41036.1]; CVS54_02347 [AZS41002.1]
CE9 (1): CVS54_01096 (NagA) [AZS39783.1]
CBM32+CBM32+GH95 (1): CVS54_03602 [AZS42239.1]
CBM32+GH101+CBM32 (1): CVS54_00552 [AZS39251.1]
CBM42+CBM42 (1): CVS54_00112 [AZS38815.1]
CBM48+GH13 (4): CVS54_01989 (GlgB) [AZS40650.1]; CVS54_03803 (TreZ) [AZS42440.1]; CVS54_01987 (Glgx_1) [AZS40648.1]; CVS54_03801 (Glgx_2) [AZS42438.1]
CBM50+CBM50+CBM50+GH184 (1): CVS54_01475 [AZS40152.1]
CBM67+GH78 (1): CVS54_00725 [AZS39419.1]

The entry described above is Microbacterium oxydans HG3.